# Coenzyme metabolism > thiamine pyrophosphate biosynthesis > thiazole biosynthesis

Organism: Zoysia japonica ssp. nagirizaki
Source: MapMan bin assignment (PLAZA 5.0)

Coenzyme metabolism > thiamine pyrophosphate biosynthesis > thiazole biosynthesis > biosynthetic protein (Thi4) (1):
- Zjn_sc00181.1.g00280.1.am.mkhc

Coenzyme metabolism > thiamine pyrophosphate biosynthesis > thiazole biosynthesis > hydoxyethylthiazole kinase (1):
Zjn_sc00005.1.g00620.1.sm.mk

Identifier: 7.2.2
Parent bin: Coenzyme metabolism > thiamine pyrophosphate biosynthesis
Child terms with annotated genes: Coenzyme metabolism > thiamine pyrophosphate biosynthesis > thiazole biosynthesis > biosynthetic protein (Thi4) (1); Coenzyme metabolism > thiamine pyrophosphate biosynthesis > thiazole biosynthesis > hydoxyethylthiazole kinase (1)
